414765.3 (emmamglass/ProbioticsAndWomensHealth): Toluene degradation
Organism: Vibrio cidicii
4 reactions and 5 genes.
The model file names no subsystems; reactions are grouped by the subsystem or pathway that their identifiers have in BiGG, VMH, KEGG or MetaCyc, so a group may be only a fragment of its pathway.
The model names genes by KEGG entries, such as aql:BXU06_12775. These are probably homologs, not this organism's own genes.

1. Toluene,NADPH:oxogen oxidoreductase (2-hydroxylating) (rxn02540_c), EC 1.14.13.7
   Toluol + NADPH + O2 + H+ → o-Cresol + H2O + NADP  (cytosol)
   Genes: aql:BXU06_12775

2. o-Cresol,NADPH:oxogen oxidoreductase (2-hydroxylating) (rxn02577_c), EC 1.14.13.7
   NADPH + O2 + H+ + o-Cresol → 3-Methylcatechol + H2O + NADP  (cytosol)
   Genes: aql:BXU06_12775

3. Dienelactone Hydrolase (rxn16084_c), EC 3.1.1.45
   2-Chloro-5-methyl-cis-dienelactone + H2O ⇌ 2-Chloro-5-methylmaleylacetate + H+  (cytosol)
   Genes: llu:AKJ09_01258 or lgl:AO203_08880 or xba:C7S18_18470 or vvu:VV2_0395

4. Dienelactone Hydrolase (rxn16082_c), EC 3.1.1.45
   3-Chloro-2-methylmaleylacetate + H+ → 3-Chloro-2-methyldienelactone + H2O  (cytosol)
   Genes: llu:AKJ09_01258 or lgl:AO203_08880 or xba:C7S18_18470 or vvu:VV2_0395

Genes: aql:BXU06_12775, llu:AKJ09_01258, lgl:AO203_08880, xba:C7S18_18470, vvu:VV2_0395